Carbohydrate-active enzymes of one genome, by CAZy family (locus or protein name [GenBank protein]).
Glycoside Hydrolases (GH) in 12 proteins; GlycosylTransferases (GT) in 25 proteins; Carbohydrate Esterases (CE) in 1 proteins; Carbohydrate-Binding Modules (CBM) in 4 proteins

GH1 (1): GWG51_04305 [QUY16060.1]
GH2 (1): GWG51_05785 [QUY16323.1]
GH3 (1): GWG51_08825 [QUY16857.1]
GH8 (1): GWG51_06985 [QUY16539.1]
GH13 (2): GWG51_01870 (GtfA) [QUY15629.1]; GWG51_02495 [QUY15740.1]
GH25 (1): GWG51_02570 [QUY15754.1]
GH32 (1): GWG51_01320 [QUY15531.1]
GH70 (1): GWG51_07605 [QUY16655.1]
GH73 (2): GWG51_02300 [QUY15703.1]; GWG51_02770 [QUY15793.1]
GH94 (1): GWG51_08800 [QUY16852.1]
GT2 (10): GWG51_06290 [QUY16411.1]; GWG51_06220 [QUY16398.1]; GWG51_06850 [QUY16956.1]; GWG51_06325 [QUY16418.1]; GWG51_06320 [QUY16417.1]; GWG51_00445 [QUY15391.1]; GWG51_06215 [QUY16952.1]; GWG51_06315 [QUY16416.1]; GWG51_06180 [QUY16391.1]; GWG51_06870 (fragment) [QUY16518.1]
GT4 (7): GWG51_01890 [QUY15633.1]; GWG51_00050 [QUY15337.1]; GWG51_00055 [QUY15338.1]; GWG51_00235 [QUY15352.1]; GWG51_06310 [QUY16415.1]; GWG51_01885 [QUY15632.1]; GWG51_08425 [QUY16784.1]
GT8 (1): GWG51_04345 [QUY16068.1]
GT28 (1): GWG51_06655 (MurG) [QUY16478.1]
GT51 (2): GWG51_03205 [QUY15875.1]; GWG51_05345 [QUY16246.1]
GT111 (1): GWG51_06230 [QUY16400.1]
GT113 (1): GWG51_02130 [QUY15673.1]
GT119 (2): GWG51_07165 [QUY16573.1]; GWG51_01170 [QUY15505.1]
CE9 (1): GWG51_02075 (NagA) [QUY15663.1]
CBM50 (2): GWG51_08180 [QUY16746.1]; GWG51_03150 [QUY15865.1]
CBM50+CBM50 (1): GWG51_01550 [QUY15570.1]
CBM50+CBM50+CBM50 (1): GWG51_01560 [QUY15572.1]

Together, these records describe Leuconostoc mesenteroides wikim19.